# Protein biosynthesis > ribosome biogenesis > large ribosomal subunit (LSU) > LSU processome > pre-60S ribosomal subunit nuclear assembly > assembly factor (RID3)

Organism: Petunia axillaris
Source: MapMan bin assignment (PLAZA 5.0)

Genes assigned to this bin (1):
- Peaxi162Scf00458g00325

Identifier: 17.1.2.2.1.13
Parent bin: Protein biosynthesis > ribosome biogenesis > large ribosomal subunit (LSU) > LSU processome > pre-60S ribosomal subunit nuclear assembly
